A KEGG organism pathway
Organism: Segniliparus rotundus (Prokaryotes > Bacteria > Actinomycetota > Segniliparus)
Genes are placed on KEGG's reference pathway by orthology. The organism may not use every step.

Reaction sequence 1:
1. alpha-D-Glucose => alpha-D-Glucose 6-phosphate. Polyphosphate + alpha-D-Glucose <=> Polyphosphate + alpha-D-Glucose 6-phosphate (R02189, EC 2.7.1.63). Catalysed by polyphosphate glucokinase: Srot_0962.
2. alpha-D-Glucose 6-phosphate <=> D-Fructose 6-phosphate (R13199, EC 5.3.1.9). Catalysed by glucose-6-phosphate isomerase: Srot_2635.
3. D-Fructose 6-phosphate => D-Fructose 1,6-bisphosphate. ATP + D-Fructose 6-phosphate <=> ADP + D-Fructose 1,6-bisphosphate (R00756, EC 2.7.1.11). Catalysed by ATP-dependent phosphofructokinase / diphosphate-dependent phosphofructokinase: Srot_1137.
4. D-Fructose 1,6-bisphosphate <=> Glycerone phosphate + D-Glyceraldehyde 3-phosphate (R01068, EC 4.1.2.13). Catalysed by fructose-bisphosphate aldolase, class II: Srot_1615.
5. Glycerone phosphate <=> D-Glyceraldehyde 3-phosphate. D-Glyceraldehyde 3-phosphate <=> Glycerone phosphate (R01015, EC 5.3.1.1). Catalysed by triosephosphate isomerase (TIM): Srot_0618.
6. D-Glyceraldehyde 3-phosphate <=> 3-Phospho-D-glyceroyl phosphate. D-Glyceraldehyde 3-phosphate + Orthophosphate + NAD+ <=> 3-Phospho-D-glyceroyl phosphate + NADH + H+ (R01061, EC 1.2.1.12). Catalysed by glyceraldehyde 3-phosphate dehydrogenase (phosphorylating): Srot_0616.
7. 3-Phospho-D-glyceroyl phosphate <=> 3-Phospho-D-glycerate. ATP + 3-Phospho-D-glycerate <=> ADP + 3-Phospho-D-glyceroyl phosphate (R01512, EC 2.7.2.3). Catalysed by phosphoglycerate kinase: Srot_0617.
8. 3-Phospho-D-glycerate <=> 2-Phospho-D-glycerate. 2-Phospho-D-glycerate <=> 3-Phospho-D-glycerate (R01518, EC 5.4.2.11). Catalysed by 2,3-bisphosphoglycerate-dependent phosphoglycerate mutase: Srot_1793.
9. 2-Phospho-D-glycerate <=> Phosphoenolpyruvate. 2-Phospho-D-glycerate <=> Phosphoenolpyruvate + H2O (R00658, EC 4.2.1.11). Catalysed by enolase 1/2/3: Srot_1503.
10. Phosphoenolpyruvate => Pyruvate. ATP + Pyruvate <=> ADP + Phosphoenolpyruvate (R00200, EC 2.7.1.40). Catalysed by pyruvate kinase: Srot_2057.

Reaction sequence 2:
1. Oxaloacetate => Phosphoenolpyruvate. GTP + Oxaloacetate <=> GDP + Phosphoenolpyruvate + CO2 (R00431, EC 4.1.1.32). Catalysed by phosphoenolpyruvate carboxykinase (GTP): Srot_2829. Alternatively: ITP + Oxaloacetate <=> IDP + Phosphoenolpyruvate + CO2 (R00726, EC 4.1.1.32). Catalysed by phosphoenolpyruvate carboxykinase (GTP): Srot_2829.
2. Phosphoenolpyruvate <=> 2-Phospho-D-glycerate. Reaction R00658 (Srot_1503), as in step 9 of reaction sequence 1.
3. 2-Phospho-D-glycerate <=> 3-Phospho-D-glycerate. Reaction R01518 (Srot_1793), as in step 8 of reaction sequence 1.
4. 3-Phospho-D-glycerate <=> 3-Phospho-D-glyceroyl phosphate. Reaction R01512 (Srot_0617), as in step 7 of reaction sequence 1.
5. 3-Phospho-D-glyceroyl phosphate <=> D-Glyceraldehyde 3-phosphate. Reaction R01061 (Srot_0616), as in step 6 of reaction sequence 1.
6. D-Glyceraldehyde 3-phosphate <=> Glycerone phosphate. Reaction R01015 (Srot_0618), as in step 5 of reaction sequence 1.
7. Glycerone phosphate + D-Glyceraldehyde 3-phosphate <=> D-Fructose 1,6-bisphosphate. Reaction R01068 (Srot_1615), as in step 4 of reaction sequence 1.
8. D-Fructose 1,6-bisphosphate => D-Fructose 6-phosphate. D-Fructose 1,6-bisphosphate + H2O <=> D-Fructose 6-phosphate + Orthophosphate (R00762, EC 3.1.3.11). Catalysed by fructose-1,6-bisphosphatase II: Srot_1082.

Reaction sequence 3:
1. Pyruvate + Thiamin diphosphate => 2-(alpha-Hydroxyethyl)thiamine diphosphate. Pyruvate + Thiamin diphosphate <=> 2-(alpha-Hydroxyethyl)thiamine diphosphate + CO2 (R00014, EC 1.2.4.1). Catalysed by pyruvate dehydrogenase E1 component: Srot_1317, Srot_2734.
2. 2-(alpha-Hydroxyethyl)thiamine diphosphate + Enzyme N6-(lipoyl)lysine <=> [Dihydrolipoyllysine-residue acetyltransferase] S-acetyldihydrolipoyllysine + Thiamin diphosphate (R03270, EC 1.2.4.1). Catalysed by pyruvate dehydrogenase E1 component: Srot_1317, Srot_2734.
3. [Dihydrolipoyllysine-residue acetyltransferase] S-acetyldihydrolipoyllysine <=> Acetyl-CoA + Enzyme N6-(dihydrolipoyl)lysine. Acetyl-CoA + Enzyme N6-(dihydrolipoyl)lysine <=> CoA + [Dihydrolipoyllysine-residue acetyltransferase] S-acetyldihydrolipoyllysine (R02569, EC 2.3.1.12). Catalysed by pyruvate dehydrogenase E2 component (dihydrolipoyllysine-residue acetyltransferase): Srot_2097.
  Alternative to steps 1-3: Pyruvate => Acetyl-CoA. Pyruvate + CoA + NAD+ <=> Acetyl-CoA + CO2 + NADH + H+ (R00209, EC 1.2.1.104). Catalysed by pyruvate dehydrogenase E1 component: Srot_1317, Srot_2734; dihydrolipoyl dehydrogenase: Srot_1984; pyruvate dehydrogenase E2 component (dihydrolipoyllysine-residue acetyltransferase): Srot_2097.
4. Enzyme N6-(dihydrolipoyl)lysine <=> Enzyme N6-(lipoyl)lysine. Enzyme N6-(dihydrolipoyl)lysine + NAD+ <=> Enzyme N6-(lipoyl)lysine + NADH + H+ (R07618, EC 1.8.1.4). Catalysed by dihydrolipoyl dehydrogenase: Srot_1984.

Further reactions:
  alpha-D-Glucose <=> beta-D-Glucose (R01602, EC 5.1.3.3). Catalysed by aldose 1-epimerase: Srot_1442.
  beta-D-Glucose => beta-D-Glucose 6-phosphate. Polyphosphate + beta-D-Glucose <=> Polyphosphate + beta-D-Glucose 6-phosphate (R02187, EC 2.7.1.63). Catalysed by polyphosphate glucokinase: Srot_0962.
  alpha-D-Glucose 6-phosphate <=> beta-D-Glucose 6-phosphate (R02739, EC 5.3.1.9). Catalysed by glucose-6-phosphate isomerase: Srot_2635.
  alpha-D-Glucose 6-phosphate <=> beta-D-Fructose 6-phosphate (R02740, EC 5.3.1.9). Catalysed by glucose-6-phosphate isomerase: Srot_2635.
  D-Fructose 6-phosphate <=> D-Fructose 1,6-bisphosphate. Diphosphate + D-Fructose 6-phosphate <=> Orthophosphate + D-Fructose 1,6-bisphosphate (R00764, EC 2.7.1.90). Catalysed by ATP-dependent phosphofructokinase / diphosphate-dependent phosphofructokinase: Srot_1137.
  Acetate => Acetyl-CoA. ATP + Acetate + CoA <=> AMP + Diphosphate + Acetyl-CoA (R00235, EC 6.2.1.1). Catalysed by acetyl-CoA synthetase: Srot_1118.
  Acetaldehyde <=> Acetate. Acetaldehyde + NAD+ + H2O <=> Acetate + NADH + H+ (R00710, EC 1.2.1.3). Catalysed by aldehyde dehydrogenase (NAD+): Srot_1892.
  Acetaldehyde <=> Acetate. Acetaldehyde + NADP+ + H2O <=> Acetate + NADPH + H+ (R00711, EC 1.2.1.-). Catalysed by aldehyde dehydrogenase: Srot_2059.
  Ethanol <=> Acetaldehyde. Ethanol + NADP+ <=> Acetaldehyde + NADPH + H+ (R00746, EC 1.1.1.2). Catalysed by alcohol dehydrogenase (NADP+): Srot_1491, Srot_1835.

This pathway is Glycolysis / Gluconeogenesis - Segniliparus rotundus.
KEGG pathway srt00010
Class: Metabolism > Carbohydrate metabolism

Glycolysis is the process of converting glucose into pyruvate and generating small amounts of ATP (energy) and NADH (reducing power). It is a central pathway that produces important precursor metabolites: six-carbon compounds of glucose-6P and fructose-6P and three-carbon compounds of glycerone-P, glyceraldehyde-3P, glycerate-3P, phosphoenolpyruvate, and pyruvate. Acetyl-CoA, another important precursor metabolite, is produced by oxidative decarboxylation of pyruvate. When the enzyme genes of this pathway are examined in completely sequenced genomes, the reaction steps of three-carbon compounds from glycerone-P to pyruvate form a conserved core module, which is found in almost all organisms and which sometimes contains operon structures in bacterial genomes. Gluconeogenesis is a synthesis pathway of glucose from noncarbohydrate precursors. It is essentially a reversal of glycolysis with minor variations of alternative paths.

Modules complete in this genome:
  Glycolysis, core module involving three-carbon compounds (M00002)
  Gluconeogenesis, oxaloacetate => fructose-6P (M00003)
  Glycolysis (Embden-Meyerhof pathway), glucose => pyruvate (M00001)
  Pyruvate oxidation, pyruvate => acetyl-CoA (M00307)
